Triacylglycerol biosynthesis in Pseudonocardia kunmingensis

Class: Glycerolipid metabolism. Proteins placed by automatic annotation (unreviewed entries).

Member: diacylglycerol O-acyltransferase (EC 2.3.1.20). Genes: FB558_0647 (A0A543DX27), FB558_1911 (A0A543E0V3)
  an acyl-CoA + a 1,2-diacyl-sn-glycerol = a triacyl-sn-glycerol + CoA [RHEA:10868]
